One subsystem of EMBL GEMs Legionella massiliensis LegA, a genome-scale metabolic model of Legionella massiliensis LegA: 24 reactions and 20 genes.
The model file names no subsystems; reactions are grouped by the subsystem or pathway that their identifiers have in BiGG, VMH, KEGG or MetaCyc, so a group may be only a fragment of its pathway.

- 5-amino-1-(5-phospho-D-ribosyl)imidazole-4-carboxylate <=> 5-phosphoribosyl-5-carboxyaminoimidazole in the cytosol. Phosphoribosylaminoimidazole carboxylase (mutase rxn) (EC 5.4.99.18), encoded by WP_043874623.1.
- L-Aspartate + Carbamoyl phosphate => N-Carbamoyl-L-aspartate + H+ + Phosphate in the cytosol. Aspartate carbamoyltransferase (EC 2.1.3.2), encoded by WP_043873325.1.
- (S)-Dihydroorotate + H2O <=> N-Carbamoyl-L-aspartate + H+ in the cytosol. Dihydroorotase (EC 3.5.2.3), encoded by WP_043872669.1.
- ATP + L-Glutamine + H2O + UTP => ADP + CTP + L-Glutamate + 2 H+ + Phosphate in the cytosol. CTP synthase (glutamine) (EC 6.3.4.2), encoded by WP_044011708.1.
- (S)-Dihydroorotate + Ubiquinone-8 => Orotate + Ubiquinol-8 in the cytosol. Dihydoorotic acid dehydrogenase (quinone8), encoded by WP_043873994.1.
- Orotidine 5'-phosphate + Diphosphate <=> Orotate + 5-Phospho-alpha-D-ribose 1-diphosphate in the cytosol. Orotate phosphoribosyltransferase (EC 2.4.2.10), encoded by WP_043874672.1.
- L-Glutamine + H2O + 5-Phospho-alpha-D-ribose 1-diphosphate => L-Glutamate + Diphosphate + 5-Phospho-beta-D-ribosylamine in the cytosol. Glutamine phosphoribosyldiphosphate amidotransferase (EC 2.4.2.14), encoded by WP_043874340.1.
- ATP + Glycine + 5-Phospho-beta-D-ribosylamine <=> ADP + N1-(5-Phospho-D-ribosyl)glycinamide + H+ + Phosphate in the cytosol. Phosphoribosylglycinamide synthase (EC 6.3.4.13), encoded by WP_043874341.1.
- 10-Formyltetrahydrofolate + N1-(5-Phospho-D-ribosyl)glycinamide <=> N2-Formyl-N1-(5-phospho-D-ribosyl)glycinamide + H+ + 5,6,7,8-Tetrahydrofolate in the cytosol. Phosphoribosylglycinamide formyltransferase (EC 2.1.2.2), encoded by WP_043874342.1.
- ATP + N2-Formyl-N1-(5-phospho-D-ribosyl)glycinamide + L-Glutamine + H2O => ADP + 2-(Formamido)-N1-(5-phospho-D-ribosyl)acetamidine + L-Glutamate + H+ + Phosphate in the cytosol. Phosphoribosylformylglycinamidine synthase (EC 6.3.5.3), encoded by WP_043874336.1 or WP_043874338.1 or (WP_043874336.1 and WP_043874338.1).
- ATP + 2-(Formamido)-N1-(5-phospho-D-ribosyl)acetamidine => ADP + 5-amino-1-(5-phospho-D-ribosyl)imidazole + 2 H+ + Phosphate in the cytosol. Phosphoribosylaminoimidazole synthase (EC 6.3.3.1), encoded by WP_043874337.1.
- 5-amino-1-(5-phospho-D-ribosyl)imidazole + ATP + Bicarbonate => 5-phosphoribosyl-5-carboxyaminoimidazole + ADP + H+ + Phosphate in the cytosol. Phosphoribosylaminoimidazole carboxylase (EC 6.3.4.18), no gene assigned.
- 10-Formyltetrahydrofolate + 5-Amino-1-(5-Phospho-D-ribosyl)imidazole-4-carboxamide <=> 5-Formamido-1-(5-phospho-D-ribosyl)imidazole-4-carboxamide + 5,6,7,8-Tetrahydrofolate in the cytosol. Phosphoribosylaminoimidazolecarboxamide formyltransferase (EC 2.1.2.3), encoded by WP_043873207.1.
- H2O + IMP <=> 5-Formamido-1-(5-phospho-D-ribosyl)imidazole-4-carboxamide in the cytosol. IMP cyclohydrolase (EC 3.5.4.10), encoded by WP_043873207.1.
- (S)-Dihydroorotate + Menaquinone 8 => Menaquinol 8 + Orotate in the cytosol. Dihydroorotic acid (menaquinone-8), encoded by WP_043873994.1.
- (S)-Dihydroorotate + O2 => Hydrogen peroxide + Orotate in the cytosol. Dihydoorotic acid dehydrogenase  irreversible (EC 1.3.99.11), encoded by WP_043873994.1.
- H+ + Orotidine 5'-phosphate => CO2 + UMP in the cytosol. Orotidine-5'-phosphate decarboxylase (EC 4.1.1.23), encoded by WP_044012332.1.
- 5-amino-1-(5-phospho-D-ribosyl)imidazole-4-carboxylate + L-Aspartate + ATP => (S)-2-[5-Amino-1-(5-phospho-D-ribosyl)imidazole-4-carboxamido]succinate + ADP + H+ + Phosphate in the cytosol. Phosphoribosylaminoimidazolesuccinocarboxamide synthase (EC 6.3.2.6), encoded by WP_043874339.1.
- (S)-2-[5-Amino-1-(5-phospho-D-ribosyl)imidazole-4-carboxamido]succinate <=> 5-Amino-1-(5-Phospho-D-ribosyl)imidazole-4-carboxamide + Fumarate in the cytosol. Adenylosuccinate lyase (EC 4.3.2.2), encoded by WP_044012044.1.
- N6-(1,2-Dicarboxyethyl)-AMP <=> AMP + Fumarate in the cytosol. Adenylsuccinate lyase (EC 4.3.2.2), encoded by WP_044012044.1.
- L-Aspartate + GTP + IMP => N6-(1,2-Dicarboxyethyl)-AMP + GDP + 2 H+ + Phosphate in the cytosol. Adenylosuccinate synthase (EC 6.3.4.4), encoded by WP_043873229.1.
- GMP + 2 H+ + NADPH => IMP + NADP+ + Ammonium in the cytosol. GMP reductase (EC 1.7.1.7), encoded by WP_043872614.1.
- H2O + IMP + NAD+ => H+ + NADH + Xanthosine 5'-phosphate in the cytosol. IMP dehydrogenase (EC 1.1.1.205), encoded by WP_043872614.1 or WP_044012232.1.
- ATP + L-Glutamine + H2O + Xanthosine 5'-phosphate => AMP + L-Glutamate + GMP + 2 H+ + Diphosphate in the cytosol. GMP synthase (EC 6.3.5.2), encoded by WP_044012233.1.

Subsystem: Purine and Pyrimidine Biosynthesis